A KEGG organism pathway
Organism: Candidatus Methylacidiphilum fumarolicum (Prokaryotes > Bacteria > Verrucomicrobiota > Methylacidiphilum)
Genes are placed on KEGG's reference pathway by orthology. The organism may not use every step.

Genes:
- ligA (MFUM_1998): DNA ligase [K01972; EC 6.5.1.2]
- MFUM_2440: Replicative DNA helicase [K02314; EC 5.6.2.3]
- dnaG (MFUM_1915): DNA primase [K02316; EC 2.7.7.101]
- dnaE (MFUM_1104): DNA polymerase III subunit alpha [K02337; EC 2.7.7.7]
- MFUM_0002: Beta sliding clamp [K02338; EC 2.7.7.7]
- holA (MFUM_1047): DNA polymerase III, delta subunit [K02340; EC 2.7.7.7]
- holB (MFUM_0857): ATPase involved in DNA replication HolB [K02341; EC 2.7.7.7]
- dnaX (MFUM_0821): DNA polymerase III subunit gamma/tau [K02343; EC 2.7.7.7]
- ssb (MFUM_1847): Single-stranded DNA-binding protein [K03111]
- rnhB (MFUM_1510): Ribonuclease HII [K03470; EC 3.1.26.4]
- MFUM_1616: Ribonuclease HIII [K03471; EC 3.1.26.4]
- rnhC (MFUM_1631): Ribonuclease HIII [K03471; EC 3.1.26.4]

The pathway described above: DNA replication - Candidatus Methylacidiphilum fumarolicum
KEGG pathway mfh03030
Class: Genetic Information Processing > Replication and repair

A complex network of interacting proteins and enzymes is required for DNA replication. Generally, DNA replication follows a multistep enzymatic pathway. At the DNA replication fork, a DNA helicase (DnaB or MCM complex) precedes the DNA synthetic machinery and unwinds the duplex parental DNA in cooperation with the SSB or RPA. On the leading strand, replication occurs continuously in a 5 to 3 direction, whereas on the lagging strand, DNA replication occurs discontinuously by synthesis and joining of short Okazaki fragments. In prokaryotes, the leading strand replication apparatus consists of a DNA polymerase (pol III core), a sliding clamp (beta), and a clamp loader (gamma delta complex). The DNA primase (DnaG) is needed to form RNA primers. Normally, during replication of the lagging-strand DNA template, an RNA primer is removed either by an RNase H or by the 5 to 3 exonuclease activity of DNA pol I, and the DNA ligase joins the Okazaki fragments. In eukaryotes, three DNA polymerases (alpha, delta, and epsilon) have been identified. DNA primase forms a permanent complex with DNA polymerase alpha. PCNA and RFC function as a clamp and a clamp loader. FEN 1 and RNase H1 remove the RNA from the Okazaki fragments and DNA ligase I joins the DNA.
